EMBL GEMs Mycobacterium goodii X7B: Fructose and mannose metabolism
Organism: Mycobacterium goodii X7B
4 reactions and 6 genes.
The model file names no subsystems; reactions are grouped by the subsystem or pathway that their identifiers have in BiGG, VMH, KEGG or MetaCyc, so a group may be only a fragment of its pathway.

1. D Fructose 1 phosphate D glyceraldehyde 3 phosphate lyase (FBA2), EC 4.1.2.13
   D-Fructose 1-phosphate ⇌ Dihydroxyacetone phosphate + D-Glyceraldehyde  (cytosol)
   Genes: WP_049744491.1 or WP_049747372.1

2. Mannose 1 phosphate guanylyltransferase (MAN1PT), EC 2.7.7.13
   GTP + H+ + D-Mannose 1-phosphate → GDP-D-mannose + Diphosphate  (cytosol)
   Genes: WP_049747863.1

3. L-rhamnose transport via proton symport (RMNt)
   H+ [extracellular space] + L-Rhamnose [extracellular space] → H+ [cytosol] + L-Rhamnose [cytosol]
   Genes: WP_049743368.1

4. D sorbitol dehydrogenase  D fructose producing (SBTD_D2), EC 1.1.1.15
   NAD+ + D-Sorbitol → D-Fructose + H+ + NADH  (cytosol)
   Genes: WP_049746548.1 or WP_049746955.1

Genes: WP_049744491.1, WP_049747372.1, WP_049747863.1, WP_049743368.1, WP_049746548.1, WP_049746955.1